Pathway: Nicotinate and nicotinamide metabolism - Quercus lobata (valley oak)
KEGG pathway qlo00760
Organism: Quercus lobata (valley oak) (Eukaryotes > Plants > Eudicots > Beech family)
Genes are placed on KEGG's reference pathway by orthology. The organism may not use every step.
Only part of this genome's gene assignments is listed here.
Class: Metabolism > Metabolism of cofactors and vitamins

[NAD biosynthesis, aspartate => quinolinate => NAD (module M00115, complete in this genome)]
1) L-Aspartate => Iminoaspartate. L-Aspartate + Oxygen <=> Iminoaspartate + Hydrogen peroxide (R00481, EC 1.4.3.16). Catalysed by L-aspartate oxidase: AO (115976663).
2) Iminoaspartate => Quinolinate. Quinolinate + 2 H2O + Orthophosphate <=> Iminoaspartate + Glycerone phosphate (R04292, EC 2.5.1.72). Catalysed by quinolinate synthase: QS (115963673).
3) Quinolinate => Nicotinate D-ribonucleotide. Nicotinate D-ribonucleotide + Diphosphate + CO2 <=> Quinolinate + 5-Phospho-alpha-D-ribose 1-diphosphate (R03348, EC 2.4.2.19). Catalysed by nicotinate-nucleotide pyrophosphorylase (carboxylating): QPT (115973863).
4) Nicotinate D-ribonucleotide <=> Deamino-NAD+. ATP + Nicotinate D-ribonucleotide <=> Diphosphate + Deamino-NAD+ (R03005, EC 2.7.7.1, 2.7.7.18). Catalysed by nicotinamide mononucleotide adenylyltransferase: 115955697, 115955698, 115956130.
5) Deamino-NAD+ => NAD+. ATP + Deamino-NAD+ + L-Glutamine + H2O <=> AMP + Diphosphate + NAD+ + L-Glutamate (R00257, EC 6.3.5.1). Catalysed by NAD+ synthase (glutamine-hydrolysing): 115975231.

[Further reactions]
  Nicotinate D-ribonucleotide <=> Nicotinate. Nicotinate D-ribonucleotide + Diphosphate + ADP + Orthophosphate <=> Nicotinate + 5-Phospho-alpha-D-ribose 1-diphosphate + ATP + H2O + H+ (R01724, EC 6.3.4.21). Catalysed by nicotinate phosphoribosyltransferase: 115994792.
  Nicotinate D-ribonucleotide => Nicotinate D-ribonucleoside. Nicotinate D-ribonucleotide + H2O <=> Nicotinate D-ribonucleoside + Orthophosphate (R03346, EC 3.1.3.5, 3.1.3.-). Catalysed by 5'/3'-nucleotidase: 115976096, 115991988, 115994823; pyrimidine and pyridine-specific 5'-nucleotidase: 115959903.
  Nicotinate D-ribonucleoside => Nicotinate. Nicotinate D-ribonucleoside + H2O <=> Nicotinate + D-Ribose (R10046, EC 3.2.2.3). Catalysed by uridine nucleosidase: URH1 (115954145), 115963077, 115963100, 115963533, 115979365.
  Deamino-NAD+ => Nicotinate D-ribonucleotide. Deamino-NAD+ + H2O <=> AMP + Nicotinate D-ribonucleotide (R03004, EC 3.6.1.22, 3.6.1.9). Catalysed by ectonucleotide pyrophosphatase/phosphodiesterase family member 1/3: 115976124; NAD+ diphosphatase: NUDX19 (115977039); ADP-ribose/NAD+ diphosphatase: 115956162, 115985680, 115987060, 115987061, 115987614, 115987616, 115987617, NUDT2 (115992515).
  Nicotinamide => Nicotinate. Nicotinamide + H2O <=> Nicotinate + Ammonia (R01268, EC 3.5.1.19). Catalysed by nicotinamidase: 115967588, NIC1 (115994645); nicotinamidase: 115979795, 115979927.
  NAD+ => Nicotinamide D-ribonucleotide. NAD+ + H2O <=> AMP + Nicotinamide D-ribonucleotide (R00103, EC 3.6.1.22, 3.6.1.9). Catalysed by ectonucleotide pyrophosphatase/phosphodiesterase family member 1/3: 115976124; NAD+ diphosphatase: NUDX19; ADP-ribose/NAD+ diphosphatase: 115956162, 115985680, 115987060, 115987061, 115987614, 115987616, 115987617, NUDT2.
  Nicotinamide D-ribonucleotide <=> NAD+. ATP + Nicotinamide D-ribonucleotide <=> Diphosphate + NAD+ (R00137, EC 2.7.7.1, 2.7.7.18). Catalysed by nicotinamide mononucleotide adenylyltransferase: 115955697, 115955698, 115956130.
  NAD+ => NADP+. ATP + NAD+ <=> ADP + NADP+ (R00104, EC 2.7.1.23). Catalysed by NAD+ kinase: NADK3 (115958113), NADK2 (115959074), NADK1 (115975141).
  NAD+ => Nicotinamide. NAD+ + Histone N6-acetyl-L-lysine + H2O <=> Nicotinamide + Histone-L-lysine + O-Acetyl-ADP-ribose + H+ (R10633, EC 2.3.1.286). Catalysed by NAD-dependent protein deacetylase/lipoamidase sirtuin 4: 115963922, 115965597; NAD-dependent protein deacetylase sirtuin 6: SRT1 (115957351), 115983858.
  NAD+ => Nicotinamide. NAD+ + Protein N6-acetyl-L-lysine + H2O <=> Nicotinamide + Protein lysine + O-Acetyl-ADP-ribose + H+ (R10634, EC 2.3.1.286). Catalysed by NAD-dependent protein deacetylase/lipoamidase sirtuin 4: 115963922, 115965597; NAD-dependent protein deacetylase sirtuin 6: SRT1, 115983858.
  Nicotinamide D-ribonucleotide => Nicotinamide-beta-riboside. Nicotinamide D-ribonucleotide + H2O <=> Nicotinamide-beta-riboside + Orthophosphate (R02323, EC 3.1.3.5, 3.1.3.-). Catalysed by 5'/3'-nucleotidase: 115976096, 115991988, 115994823; pyrimidine and pyridine-specific 5'-nucleotidase: 115959903.
  Nicotinamide-beta-riboside => Nicotinamide. Nicotinamide-beta-riboside + H2O <=> Nicotinamide + D-Ribose (R01273, EC 3.2.2.3). Catalysed by uridine nucleosidase: URH1, 115963077, 115963100, 115963533, 115979365.

[Modules complete in this genome]
  NAD biosynthesis, aspartate => quinolinate => NAD (M00115)
